Target: A0A8I6GJX8
Organism: Rattus norvegicus (translated from human by orthology)
Identifier: A0A8I6GJX8

Regulation collected from pathway and interaction resources:
Ptpn6 acts on A0A8I6GJX8 [DEPOD, HINT, HPRD, HPRD-phos, InnateDB, IntAct, SPIKE, Wang; PMID 10206955, 10556798, 17947393, 24216507, 10887109, 16189514]
A0A8I6GJX8 acts on A0A8I6GJX8 [Cellinker, HINT; PMID 32822567, 31369984]
Lck activates A0A8I6GJX8 [HPRD, PhosphoSite, SIGNOR, Wang, iPTMnet, phosphoELM; PMID 10206955, 10887109]
Src (Proto-oncogene tyrosine-protein kinase Src) activates A0A8I6GJX8 [HPRD, Li2012, PhosphoPoint, PhosphoSite, Wang, iPTMnet, phosphoELM; PMID 10206955, 10887109]
A0A3B0J380 acts on A0A8I6GJX8 [ICELLNET, connectomeDB2020; PMID 28325905]
A6JAJ1 acts on A0A8I6GJX8 [Cellinker, Wojtowicz2020; PMID 32822567]
A6KS11 acts on A0A8I6GJX8 [Cellinker, Wojtowicz2020; PMID 32822567]
ENSRNOG00000062907 acts on A0A8I6GJX8 [Cellinker, Wojtowicz2020; PMID 32822567]
Pirb acts on A0A8I6GJX8 [Cellinker, Wojtowicz2020; PMID 32822567]
Siglec15 acts on A0A8I6GJX8 [Cellinker, Wojtowicz2020; PMID 32822567]
Myc (Myc proto-oncogene protein) represses transcription of A0A8I6GJX8 [TRRUST, DoRothEA confidence D; PMID 19259613]
Spi1 induces transcription of A0A8I6GJX8 [ARACNe-GTEx, ENCODE-proximal, GEREDB, HOCOMOCO, PAZAR, RegNetwork, TRED, DoRothEA confidence A; PMID 9734649]
Binding partners, no direction known: A0A0G2K8J9 [HuRI, IntAct; PMID 25416956, 32296183]; A0A8I5ZTU1 [HuRI, IntAct; PMID 25416956, 32296183]; A0A8I6GI01 [HINT, HPRD, InnateDB, IntAct, SPIKE, Wang; PMID 10206955, 17947393, 10887109, 17008544, 16189514]; A6J6S3 [HINT, InnateDB; PMID 12763134, 17947393]; Krt31 [HuRI, IntAct; PMID 25416956, 32296183]; Krt33a [HuRI, IntAct; PMID 25416956, 32296183]